Organism: Beta vulgaris subsp. vulgaris
Source: MapMan bin assignment (MapMan store resource 534)

Genes assigned to this bin (2):
- bv1_012460_ixix
- bv7_176860_dyfr

MapMan bin: Multi-process regulation > TOR (Target Of Rapamycin) signalling > TOR kinase substrates > TOR-dependent regulatory protein (MRF) of protein translation
Identifier: 27.10.2.2
Parent bin: Multi-process regulation > TOR (Target Of Rapamycin) signalling > TOR kinase substrates
